Beta-alanine biosynthesis in Orchesella cincta

Class: Amino-acid biosynthesis. Proteins placed by automatic annotation (unreviewed entries).

Member: dihydropyrimidine dehydrogenase (NADP(+)) (EC 1.3.1.2). Genes: Ocin01_03518 (A0A1D2ND40)
  5,6-dihydrouracil + NADP(+) = uracil + NADPH + H(+) [RHEA:18093]
